AGORA2 Clostridium tertium Gcol A43 Gcol A43 1: Tyrosine metabolism
Organism: Clostridium tertium Gcol A43 Gcol A43 1
4 reactions and 7 genes.

1. 5 carboxy 2 oxohept 3 enedioate decarboxylation, EC 4.1.1.68
   5-Carboxy-2-oxohept-3-enedioate + proton -> 2-Hydroxyhepta-2-4-dienedioate + Carbon dioxide  (cytosol)
   Genes: DR029_RS06465

2. prephenate dehydrogenase, EC 1.3.1.12
   Nicotinamide adenine dinucleotide + Prephenate -> 3-(4-hydroxyphenyl)pyruvate + Carbon dioxide + Nicotinamide adenine dinucleotide - reduced  (cytosol)
   Genes: DR029_RS12325

3. Tyrosine Transaminase, EC 2.6.1.1, 2.6.1.5, 2.6.1.57, 2.6.1.9
   2-Oxoglutarate + L-tyrosine <-> 3-(4-hydroxyphenyl)pyruvate + L-glutamate  (cytosol)
   Genes: (DR029_RS03800 or DR029_RS14300 or DR029_RS01400 or DR029_RS10765) or (DR029_RS13745 and unknown gene)

4. PrephenateNADP+ oxidoreductase(decarboxylating), EC 1.3.1.13
   Nicotinamide adenine dinucleotide phosphate + Prephenate -> 3-(4-hydroxyphenyl)pyruvate + Carbon dioxide + Nicotinamide adenine dinucleotide phosphate - reduced  (cytosol)
   Genes: DR029_RS12325

Genes: DR029_RS06465, DR029_RS12325, DR029_RS03800, DR029_RS14300, DR029_RS01400, DR029_RS10765, DR029_RS13745